Organism: Elaeis guineensis
Source: MapMan bin assignment (PLAZA 5.0)

Genes assigned to this bin (1):
- p5.00_sc00036_p0214

MapMan bin: Cytoskeleton organisation > microtubular network > microtubule Tubulin heterodimer formation > gamma-Tubulin Ring Complex (gamma-TuRC) > component GCP5
Identifier: 20.1.2.1.5
Parent bin: Cytoskeleton organisation > microtubular network > microtubule Tubulin heterodimer formation > gamma-Tubulin Ring Complex (gamma-TuRC)
